GDP-L-fucose biosynthesis via de novo pathway in Yoonia vestfoldensis

Class: Nucleotide-sugar biosynthesis. Proteins placed by automatic annotation (unreviewed entries).

Sub-pathway: GDP-L-fucose from GDP-alpha-D-mannose
Step 2 of 2: GDP-L-fucose synthase (EC 1.1.1.271). Genes: fcl (LOKVESSMR4R_00137, A0A1Y0E7U3), fcl (LOKVESSMR4R_01583, A0A1Y0EBY0)
  GDP-beta-L-fucose + NADP(+) = GDP-4-dehydro-alpha-D-rhamnose + NADPH + H(+) [RHEA:18885]
